A KEGG organism pathway
Organism: Idiomarina piscisalsi (Prokaryotes > Bacteria > other Gammaproteobacteria > Idiomarina)
Derived from the reference map by orthology, which does not show that the pathway is active here.

[Genes]
- CEW91_04590: DNA polymerase III subunit epsilon [K02342; EC 2.7.7.7]
- CEW91_05660: DNA polymerase III subunit epsilon [K02342; EC 2.7.7.7]
- CEW91_09330: DNA polymerase III subunit epsilon [K02342; EC 2.7.7.7]
- CEW91_04620: DNA polymerase III subunit alpha [K02337; EC 2.7.7.7]
- CEW91_03865: DNA polymerase III subunit gamma/tau [K02343; EC 2.7.7.7]
- CEW91_06045: DNA polymerase III subunit delta' [K02341; EC 2.7.7.7]
- holA (CEW91_08110): DNA polymerase III subunit delta [K02340; EC 2.7.7.7]
- CEW91_03285: DNA polymerase III subunit chi [K02339; EC 2.7.7.7]
- CEW91_12270: DNA polymerase III subunit beta [K02338; EC 2.7.7.7]
- CEW91_03410: replicative DNA helicase [K02314; EC 5.6.2.3]
- CEW91_02210: DNA primase [K02316; EC 2.7.7.101]
- CEW91_10875: single-stranded DNA-binding protein [K03111]
- CEW91_04585: ribonuclease HI [K03469; EC 3.1.26.4]
- CEW91_04715: ribonuclease HII [K03470; EC 3.1.26.4]
- CEW91_12155: DNA polymerase I [K02335; EC 2.7.7.7]
- CEW91_04555: DNA ligase (NAD(+)) LigA [K01972; EC 6.5.1.2]

Name of this pathway: DNA replication - Idiomarina piscisalsi
KEGG pathway ipi03030
Class: Genetic Information Processing > Replication and repair
